One subsystem of EMBL GEMs Arenimonas donghaensis DSM 18148 HO3 R19, a genome-scale metabolic model of Arenimonas donghaensis DSM 18148 HO3 R19: 7 reactions and 6 genes.
The model file names no subsystems; reactions are grouped by the subsystem or pathway that their identifiers have in BiGG, VMH, KEGG or MetaCyc, so a group may be only a fragment of its pathway.

1. Acetyl-CoA synthetase, EC 6.2.1.1
   Acetate + ATP + CoA → Acetyl-CoA + AMP + Diphosphate  (cytosol)
   Genes: WP_034224315.1

2. Acetaldehyde dehydrogenase (acetylating), EC 1.2.1.10
   Acetaldehyde + CoA + NAD+ ⇌ Acetyl-CoA + H+ + NADH  (cytosol)
   Genes: WP_034225086.1

3. Aldose reductase (acetol)
   Acetol + H+ + NADPH → (S)-Propane-1,2-diol + NADP+  (cytosol)

4. D-Lactaldehyde NAD+ oxidoreductase (glutathione-formylating)
   Reduced glutathione + D-Lactaldehyde + NAD+ ⇌ H+ + (R)-S-Lactoylglutathione + NADH  (cytosol)
   Genes: WP_034222643.1

5. Sodium transport out via ABC system, EC 3.6.3.15, 3.6.3.7
   ATP [cytosol] + H2O [cytosol] + Sodium [cytosol] → ADP [cytosol] + H+ [cytosol] + Phosphate [cytosol] + Sodium [extracellular space]
   Genes: WP_034224665.1 and WP_034224668.1

6. Alcohol dehydrogenase  reverse rxn  acetaldehyde   ethanol, EC 1.1.1.71
   Acetaldehyde + H+ + NADH → Ethanol + NAD+  (cytosol)
   Genes: WP_034225086.1

7. Alcohol dehydrogenase (ethanol), EC 1.1.1.71
   Ethanol + NAD+ ⇌ Acetaldehyde + H+ + NADH  (cytosol)
   Genes: WP_034222643.1 or WP_034225086.1 or WP_084695882.1

Subsystem: Pyruvate metabolism